One subsystem of EMBL GEMs Kosmotoga pacifica SLHLJ1, a genome-scale metabolic model of Kosmotoga pacifica SLHLJ1: 4 reactions and 5 genes.
The model file names no subsystems; reactions are grouped by the subsystem or pathway that their identifiers have in BiGG, VMH, KEGG or MetaCyc, so a group may be only a fragment of its pathway.

- H2O + (R)-S-Lactoylglutathione => Reduced glutathione + H+ + D-Lactate in the cytosol. Hydroxyacylglutathione hydrolase (EC 3.1.2.6), encoded by WP_047754598.1.
- H+ + D-Lactaldehyde + Nicotinamide adenine dinucleotide - reduced <=> (R)-Propane-1,2-diol + Nicotinamide adenine dinucleotide in the cytosol. Lacaldehyde reductase (R-propane-1,2-diol forming) (EC 1.1.1.77), no gene assigned.
- Dihydroxyacetone phosphate => Methylglyoxal + Phosphate in the cytosol. Methylglyoxal synthase (EC 4.2.3.3), encoded by WP_047754366.1 or WP_047754378.1 (can also be spontaneous).
- H+ + Methylglyoxal + Nicotinamide adenine dinucleotide phosphate - reduced => Acetol + Nicotinamide adenine dinucleotide phosphate in the cytosol. Aldose reductase (methylglyoxal) (EC 1.1.1.-), encoded by WP_047754608.1 or WP_047754830.1.

Subsystem: Methylglyoxal Metabolism